L-lysine degradation via saccharopine pathway in Dyella choica

Class: Amino-acid degradation. Proteins placed by automatic annotation (unreviewed entries).

Sub-pathway: glutaryl-CoA from L-lysine
Step 6 of 6: dihydrolipoyllysine-residue succinyltransferase (EC 2.3.1.61). Genes: odhB (EKH80_00555, A0A432MBZ3)
  N(6)-[(R)-dihydrolipoyl]-L-lysyl-[protein] + succinyl-CoA = N(6)-[(R)-S(8)-succinyldihydrolipoyl]-L-lysyl-[protein] + CoA [RHEA:15213]
